Coenzyme metabolism > iron-sulfur cluster assembly machinery > plastidial SUF system > assembly phase > SUF-BCD scaffold complex > component SUF-C
Oryza sativa ssp. japonica, MapMan bin assignment (PLAZA 5.0)

Identifier: 7.11.1.1.1.2
Parent bin: Coenzyme metabolism > iron-sulfur cluster assembly machinery > plastidial SUF system > assembly phase > SUF-BCD scaffold complex

Genes assigned to this bin (1):
- LOC4332739 (ABC transporter I family member 6, chloroplastic)
